Creatine biosynthesis in Amazona collaria

Class: Amine and polyamine biosynthesis. Proteins placed by automatic annotation (unreviewed entries).

Sub-pathway: creatine from L-arginine and glycine
Step 1 of 2: glycine amidinotransferase (EC 2.1.4.1). Genes: ENSACOG00000008173.1 (A0A8B9FR70)
  L-arginine + glycine = guanidinoacetate + L-ornithine [RHEA:13201]

Not placed at a step:
Other members. Genes: ENSACOG00000003495.1 (A0A8B9FAC3)
